# Teichoic acid biosynthesis - Dinoroseobacter shibae
KEGG pathway dsh00552
Organism: Dinoroseobacter shibae (Prokaryotes > Bacteria > Alphaproteobacteria > Dinoroseobacter)
Projected from a reference pathway through KEGG orthologs, so not all of it need apply to this organism.
Class: Metabolism > Glycan biosynthesis and metabolism

## Reactions
* di-trans,poly-cis-Undecaprenyl diphosphate => di-trans,poly-cis-Undecaprenyl phosphate. di-trans,poly-cis-Undecaprenyl diphosphate + H2O <=> di-trans,poly-cis-Undecaprenyl phosphate + Orthophosphate (R05627, EC 3.6.1.27). Catalysed by undecaprenyl-diphosphatase: uppP (Dshi_3593).
